L-threonine biosynthesis in Alloprevotella tannerae ATCC 51259

Class: Amino-acid biosynthesis. Proteins placed by automatic annotation (unreviewed entries).

Sub-pathway: L-threonine from L-aspartate
Step 1 of 5: aspartate kinase (EC 2.7.2.4). Genes: GCWU000325_02775 (C9LKK5)
  L-aspartate + ATP = 4-phospho-L-aspartate + ADP [RHEA:23776]
Step 2 of 5: aspartate-semialdehyde dehydrogenase (EC 1.2.1.11). Genes: asd (GCWU000325_00747, C9LEW6)
  L-aspartate 4-semialdehyde + phosphate + NADP(+) = 4-phospho-L-aspartate + NADPH + H(+) [RHEA:24284]
